Valine, leucine and isoleucine degradation in Jeotgalibaca dankookensis EX 07
Subsystem of EMBL GEMs Jeotgalibaca dankookensis EX 07, a genome-scale metabolic model of Jeotgalibaca dankookensis EX 07. It holds 6 reactions and 5 genes.
The model file names no subsystems; reactions are grouped by the subsystem or pathway that their identifiers have in BiGG, VMH, KEGG or MetaCyc, so a group may be only a fragment of its pathway.

1. 2 Methylprop 2 enoyl CoA  2 Methylbut 2 enoyl CoA, EC 4.2.1.17
   H2O + Trans-2-Methylbut-2-enoyl-CoA <=> (S)-3-Hydroxy-2-methylbutyryl-CoA  (cytosol)

2. 3 hydroxyacyl CoA dehydrogenase  2 Methylacetoacetyl CoA, EC 1.1.1.35
   NAD+ + (S)-3-Hydroxy-2-methylbutyryl-CoA <=> H+ + NADH + 2-Methyl-3-acetoacetyl-CoA  (cytosol)

3. 2-Methylacetyl-CoA thiolase, EC 2.3.1.9
   CoA + 2-Methyl-3-acetoacetyl-CoA => Acetyl-CoA + Propanoyl-CoA  (cytosol)
   Genes: WP_062470367.1

4. 2-oxoisovalerate dehydrogenase (acylating; 4-methyl-2-oxopentaoate), EC 1.2.1.25
   4-Methyl-2-oxopentanoate + CoA + NAD+ => CO2 + NADH + Isovaleryl-CoA  (cytosol)
   Genes: WP_062467765.1 and WP_062467766.1 and WP_062467767.1 and WP_062467768.1

5. 2-oxoisovalerate dehydrogenase (acylating; 3-methyl-2-oxobutanoate), EC 1.2.1.25
   3-Methyl-2-oxobutanoate + CoA + NAD+ => CO2 + NADH + Isobutyryl-CoA  (cytosol)
   Genes: WP_062467765.1 and WP_062467766.1 and WP_062467767.1 and WP_062467768.1

6. 2-oxoisovalerate dehydrogenase (acylating; 3-methyl-2-oxopentanoate), EC 1.2.1.25
   (S)-3-Methyl-2-oxopentanoate + CoA + NAD+ => CO2 + NADH + 2-Methylbutanoyl-CoA  (cytosol)
   Genes: WP_062467765.1 and WP_062467766.1 and WP_062467767.1 and WP_062467768.1